Glycerophospholipid metabolism in Streptococcus minor DSM 17118
Subsystem of EMBL GEMs Streptococcus minor DSM 17118, a genome-scale metabolic model of Streptococcus minor DSM 17118. It holds 79 reactions and 10 genes.
The model file names no subsystems; reactions are grouped by the subsystem or pathway that their identifiers have in BiGG, VMH, KEGG or MetaCyc, so a group may be only a fragment of its pathway.

reaction | equation | compartment | EC | gene rule | PMID
ACPPAT120: Acyl-(acyl carrier protein):phosphate acyltransferase (C12:0) | Dodecanoyl-ACP (n-C12:0ACP) + H+ + Phosphate -> Acyl carrier protein + Dodecanoly-phosphate (n-C12:0) | cytosol | - | WP_018166172.1 | -
APG3PAT120: Acyl-phosphate:glycerol-3-phosphate acyltransferase (C12:0) | Dodecanoly-phosphate (n-C12:0) + Glycerol 3-phosphate -> 1-dodecanoyl-sn-glycerol 3-phosphate + H+ + Phosphate | cytosol | - | WP_026183355.1 | -
AGPAT120: 1-tetradecanoyl-sn-glycerol 3-phosphate O-acyltransferase (n-C12:0) | 1-dodecanoyl-sn-glycerol 3-phosphate + Dodecanoyl-ACP (n-C12:0ACP) -> Acyl carrier protein + 1,2-didodecanoyl-sn-glycerol 3-phosphate | cytosol | 2.3.1.51 | - | -
DASYN120: CDP-diacylglycerol synthetase (n-C12:0) | CTP + H+ + 1,2-didodecanoyl-sn-glycerol 3-phosphate -> CDP-1,2-didodecanoylglycerol + Diphosphate | cytosol | 2.7.7.41 | WP_018166283.1 | -
PSSA120: Phosphatidylserine syntase (n-C12:0) | CDP-1,2-didodecanoylglycerol + L-Serine -> CMP + H+ + Phosphatidylserine (didodecanoyl, n-C12:0) | cytosol | 2.7.8.8 | - | -
PSD120: Phosphatidylserine decarboxylase (n-C12:0) | H+ + Phosphatidylserine (didodecanoyl, n-C12:0) -> CO2 + Phosphatidylethanolamine (didodecanoyl, n-C12:0) | cytosol | 4.1.1.65 | - | -
PAPA120: Phosphatidate phosphatase (n-C12:0) | H2O + 1,2-didodecanoyl-sn-glycerol 3-phosphate -> 1,2-Diacyl-sn-glycerol (didodecanoyl, n-C12:0) + Phosphate | cytosol | - | - | -
DAGK120: Diacylglycerol kinase (n-C12:0) | 1,2-Diacyl-sn-glycerol (didodecanoyl, n-C12:0) + ATP -> ADP + H+ + 1,2-didodecanoyl-sn-glycerol 3-phosphate | cytosol | - | WP_018167005.1 or WP_026183385.1 | -
ACPPAT140: Acyl-(acyl carrier protein):phosphate acyltransferase (C14:0) | H+ + Myristoyl-ACP (n-C14:0ACP) + Phosphate -> Acyl carrier protein + Tetradecanoyl-phosphate (n-C14:0) | cytosol | - | WP_018166172.1 | -
APG3PAT140: Acyl-phosphate:glycerol-3-phosphate acyltransferase (C14:0) | Glycerol 3-phosphate + Tetradecanoyl-phosphate (n-C14:0) -> 1-tetradecanoyl-sn-glycerol 3-phosphate + H+ + Phosphate | cytosol | - | WP_026183355.1 | -
AGPAT140: 1-tetradecanoyl-sn-glycerol 3-phosphate O-acyltransferase (n-C14:0) | 1-tetradecanoyl-sn-glycerol 3-phosphate + Myristoyl-ACP (n-C14:0ACP) -> Acyl carrier protein + 1,2-ditetradecanoyl-sn-glycerol 3-phosphate | cytosol | 2.3.1.51 | - | -
DASYN140: CDP-diacylglycerol synthetase (n-C14:0) | CTP + H+ + 1,2-ditetradecanoyl-sn-glycerol 3-phosphate -> CDP-1,2-ditetradecanoylglycerol + Diphosphate | cytosol | 2.7.7.41 | WP_018166283.1 | -
PSSA140: Phosphatidylserine syntase (n-C14:0) | CDP-1,2-ditetradecanoylglycerol + L-Serine -> CMP + H+ + Phosphatidylserine (ditetradecanoyl, n-C14:0) | cytosol | - | - | -
PSD140: Phosphatidylserine decarboxylase (n-C14:0) | H+ + Phosphatidylserine (ditetradecanoyl, n-C14:0) -> CO2 + Phosphatidylethanolamine (ditetradecanoyl, n-C14:0) | cytosol | - | - | -
PAPA140: Phosphatidate phosphatase (n-C14:0) | H2O + 1,2-ditetradecanoyl-sn-glycerol 3-phosphate -> 1,2-Diacyl-sn-glycerol (ditetradecanoyl, n-C14:0) + Phosphate | cytosol | - | - | -
DAGK140: Diacylglycerol kinase (n-C14:0) | 1,2-Diacyl-sn-glycerol (ditetradecanoyl, n-C14:0) + ATP -> ADP + H+ + 1,2-ditetradecanoyl-sn-glycerol 3-phosphate | cytosol | - | WP_018167005.1 or WP_026183385.1 | -
ACPPAT141: Acyl-(acyl carrier protein):phosphate acyltransferase (C14:1) | H+ + Phosphate + Cis-tetradec-7-enoyl-[acyl-carrier protein] (n-C14:1) -> Acyl carrier protein + Tetradecanoyl-phosphate (n-C14:1) | cytosol | - | WP_018166172.1 | -
APH141: Acylphosphatase (C14:1) | H2O + Tetradecanoyl-phosphate (n-C14:1) -> 2 H+ + Phosphate + Tetradecenoate (n-C14:1) | cytosol | - | - | -
2AGPEAT141: 2-acyl-glycerophospho-ethanolamine acyltransferase (n-C14:1) | 2-Acyl-sn-glycero-3-phosphoethanolamine (n-C14:1) + ATP + Tetradecenoate (n-C14:1) -> AMP + Phosphatidylethanolamine (ditetradec-7-enoyl, n-C14:1) + Diphosphate | cytosol | - | - | -
ACPPAT160: Acyl-(acyl carrier protein):phosphate acyltransferase (C16:0) | H+ + Palmitoyl-ACP (n-C16:0ACP) + Phosphate -> Acyl carrier protein + Hexadecanoyl-phosphate (n-C16:0) | cytosol | - | WP_018166172.1 | -
APG3PAT160: Acyl-phosphate:glycerol-3-phosphate acyltransferase (C16:0) | Glycerol 3-phosphate + Hexadecanoyl-phosphate (n-C16:0) -> 1-hexadecanoyl-sn-glycerol 3-phosphate + H+ + Phosphate | cytosol | - | WP_026183355.1 | -
AGPAT160: 1-hexadecanoyl-sn-glycerol 3-phosphate O-acyltransferase (n-C16:0) | 1-hexadecanoyl-sn-glycerol 3-phosphate + Palmitoyl-ACP (n-C16:0ACP) -> Acyl carrier protein + 1,2-dihexadecanoyl-sn-glycerol 3-phosphate | cytosol | 2.3.1.51 | - | -
DASYN160: CDP-diacylglycerol synthetase (n-C16:0) | CTP + H+ + 1,2-dihexadecanoyl-sn-glycerol 3-phosphate -> CDP-1,2-dihexadecanoylglycerol + Diphosphate | cytosol | 2.7.7.41 | WP_018166283.1 | -
CDPPT160 | CDP-1,2-dihexadecanoylglycerol + Myo-Inositol -> CMP + H+ + Phosphatidyl 1D myo inositol | cytosol | - | - | -
PSSA160: Phosphatidylserine syntase (n-C16:0) | CDP-1,2-dihexadecanoylglycerol + L-Serine -> CMP + H+ + Phosphatidylserine (dihexadecanoyl, n-C16:0) | cytosol | 2.7.8.8 | - | -
PSD160: Phosphatidylserine decarboxylase (n-C16:0) | H+ + Phosphatidylserine (dihexadecanoyl, n-C16:0) -> CO2 + Phosphatidylethanolamine (dihexadecanoyl, n-C16:0) | cytosol | 4.1.1.65 | - | -
ACPPAT161: Acyl-(acyl carrier protein):phosphate acyltransferase (C16:1) | H+ + Cis-hexadec-9-enoyl-[acyl-carrier protein] (n-C16:1) + Phosphate -> Acyl carrier protein + Hexadecanoyl-phosphate (n-C16:1) | cytosol | - | WP_018166172.1 | -
APG3PAT161: Acyl-phosphate:glycerol-3-phosphate acyltransferase (C16:1) | Glycerol 3-phosphate + Hexadecanoyl-phosphate (n-C16:1) -> 1-hexadec-9-enoyl-sn-glycerol 3-phosphate + H+ + Phosphate | cytosol | - | WP_026183355.1 | -
AGPAT161: 1-hexadec-7-enoyl-sn-glycerol 3-phosphate O-acyltransferase (n-C16:1) | 1-hexadec-9-enoyl-sn-glycerol 3-phosphate + Cis-hexadec-9-enoyl-[acyl-carrier protein] (n-C16:1) -> Acyl carrier protein + 1,2-dihexadec-9-enoyl-sn-glycerol 3-phosphate | cytosol | 2.3.1.51 | - | -
ACPPAT180: Acyl-(acyl carrier protein):phosphate acyltransferase (C18:0) | H+ + Octadecanoyl-ACP (n-C18:0ACP) + Phosphate -> Acyl carrier protein + Octadecanoyl-phosphate (n-C18:0) | cytosol | - | WP_018166172.1 | -
APG3PAT180: Acyl-phosphate:glycerol-3-phosphate acyltransferase (C18:0) | Glycerol 3-phosphate + Octadecanoyl-phosphate (n-C18:0) -> 1-octadecanoyl-sn-glycerol 3-phosphate + H+ + Phosphate | cytosol | - | WP_026183355.1 | -
AGPAT180: 1-octadecanoyl-sn-glycerol 3-phosphate O-acyltransferase (n-C18:0) | 1-octadecanoyl-sn-glycerol 3-phosphate + Octadecanoyl-ACP (n-C18:0ACP) -> Acyl carrier protein + 1,2-dioctadecanoyl-sn-glycerol 3-phosphate | cytosol | 2.3.1.51 | - | -
DASYN180: CDP-diacylglycerol synthetase (n-C18:0) | CTP + H+ + 1,2-dioctadecanoyl-sn-glycerol 3-phosphate -> CDP-1,2-dioctadecanoylglycerol + Diphosphate | cytosol | 2.7.7.41 | WP_018166283.1 | -
PSSA180: Phosphatidylserine syntase (n-C18:0) | CDP-1,2-dioctadecanoylglycerol + L-Serine -> CMP + H+ + Phosphatidylserine (dioctadecanoyl, n-C18:0) | cytosol | 2.7.8.8 | - | -
PSD180: Phosphatidylserine decarboxylase (n-C18:0) | H+ + Phosphatidylserine (dioctadecanoyl, n-C18:0) -> CO2 + Phosphatidylethanolamine (dioctadecanoyl, n-C18:0) | cytosol | 4.1.1.65 | - | -
PAPA180: Phosphatidate phosphatase (n-C18:0) | H2O + 1,2-dioctadecanoyl-sn-glycerol 3-phosphate -> 1,2-Diacyl-sn-glycerol (dioctadecanoyl, n-C18:0) + Phosphate | cytosol | - | - | -
DAGK180: Diacylglycerol kinase (n-C18:0) | 1,2-Diacyl-sn-glycerol (dioctadecanoyl, n-C18:0) + ATP -> ADP + H+ + 1,2-dioctadecanoyl-sn-glycerol 3-phosphate | cytosol | - | WP_018167005.1 or WP_026183385.1 | -
ACPPAT181: Acyl-(acyl carrier protein):phosphate acyltransferase (C18:1) | H+ + Cis-octadec-11-enoyl-[acyl-carrier protein] (n-C18:1) + Phosphate -> Acyl carrier protein + Octadecanoyl-phosphate (n-C18:1) | cytosol | - | WP_018166172.1 | -
APG3PAT181: Acyl-phosphate:glycerol-3-phosphate acyltransferase (C18:1) | Glycerol 3-phosphate + Octadecanoyl-phosphate (n-C18:1) -> 1-octadec-11-enoyl-sn-glycerol 3-phosphate + H+ + Phosphate | cytosol | - | WP_026183355.1 | -
AGPAT181: 1-octadec-7-enoyl-sn-glycerol 3-phosphate O-acyltransferase (n-C18:1) | 1-octadec-11-enoyl-sn-glycerol 3-phosphate + Cis-octadec-11-enoyl-[acyl-carrier protein] (n-C18:1) -> Acyl carrier protein + 1,2-dioctadec-11-enoyl-sn-glycerol 3-phosphate | cytosol | 2.3.1.51 | - | -
DASYN181: CDP-diacylglycerol synthetase (n-C18:1) | CTP + H+ + 1,2-dioctadec-11-enoyl-sn-glycerol 3-phosphate -> CDP-1,2-dioctadec-11-enoylglycerol + Diphosphate | cytosol | 2.7.7.41 | WP_018166283.1 | -
PSSA181: Phosphatidylserine syntase (n-C18:1) | CDP-1,2-dioctadec-11-enoylglycerol + L-Serine -> CMP + H+ + Phosphatidylserine (dioctadec-11-enoyl, n-C18:1) | cytosol | 2.7.8.8 | - | -
PSD181: Phosphatidylserine decarboxylase (n-C18:1) | H+ + Phosphatidylserine (dioctadec-11-enoyl, n-C18:1) -> CO2 + Phosphatidylethanolamine (dioctadec-11-enoyl, n-C18:1) | cytosol | 4.1.1.65 | - | -
PAPA181: Phosphatidate phosphatase (n-C18:1) | H2O + 1,2-dioctadec-11-enoyl-sn-glycerol 3-phosphate -> 1,2-Diacyl-sn-glycerol (dioctadec-11-enoyl, n-C18:1) + Phosphate | cytosol | - | - | -
DAGK181: Diacylglycerol kinase (n-C18:1) | 1,2-Diacyl-sn-glycerol (dioctadec-11-enoyl, n-C18:1) + ATP -> ADP + H+ + 1,2-dioctadec-11-enoyl-sn-glycerol 3-phosphate | cytosol | - | WP_018167005.1 or WP_026183385.1 | -
ALR4x: Aldose reductase (acetol) | Acetol + H+ + NADH -> (R)-Propane-1,2-diol + NAD+ | cytosol | - | WP_026183262.1 | -
DAGK160: Diacylglycerol kinase (n-C16:0) | 1,2-Diacyl-sn-glycerol (dihexadecanoyl, n-C16:0) + ATP -> ADP + H+ + 1,2-dihexadecanoyl-sn-glycerol 3-phosphate | cytosol | 2.7.1.107 | WP_018167005.1 or WP_026183385.1 | -
LPLIPAL2A120: Lysophospholipase L2 (2-acylglycerophosphotidate, n-C12:0) | 2-dodecanoyl-sn-glycerol 3-phosphate + H2O -> Dodecanoate (n-C12:0) + Glycerol 3-phosphate + 2 H+ | cytosol | 3.1.1.5 | - | -
G3PAT120: Glycerol-3-phosphate acyltransferase (C12:0) | Dodecanoyl-ACP (n-C12:0ACP) + Glycerol 3-phosphate -> 1-dodecanoyl-sn-glycerol 3-phosphate + Acyl carrier protein | cytosol | 2.3.1.15 | WP_018166172.1 | -
G3PAT140: Glycerol-3-phosphate acyltransferase (C14:0) | Glycerol 3-phosphate + Myristoyl-ACP (n-C14:0ACP) -> 1-tetradecanoyl-sn-glycerol 3-phosphate + Acyl carrier protein | cytosol | 2.3.1.15 | WP_018166172.1 | -
G3PAT160: Glycerol-3-phosphate acyltransferase (C16:0) | Glycerol 3-phosphate + Palmitoyl-ACP (n-C16:0ACP) -> 1-hexadecanoyl-sn-glycerol 3-phosphate + Acyl carrier protein | cytosol | 2.3.1.15 | WP_018166172.1 or WP_026183355.1 | -
G3PAT161: Glycerol-3-phosphate acyltransferase (C16:1) | Glycerol 3-phosphate + Cis-hexadec-9-enoyl-[acyl-carrier protein] (n-C16:1) -> 1-hexadec-9-enoyl-sn-glycerol 3-phosphate + Acyl carrier protein | cytosol | 2.3.1.15 | WP_018166172.1 or WP_026183355.1 | -
G3PAT180: Glycerol-3-phosphate acyltransferase (C18:0) | Glycerol 3-phosphate + Octadecanoyl-ACP (n-C18:0ACP) -> 1-octadecanoyl-sn-glycerol 3-phosphate + Acyl carrier protein | cytosol | 2.3.1.15 | WP_018166172.1 or WP_026183355.1 | -
G3PAT181: Glycerol-3-phosphate acyltransferase (C18:1) | Glycerol 3-phosphate + Cis-octadec-11-enoyl-[acyl-carrier protein] (n-C18:1) -> 1-octadec-11-enoyl-sn-glycerol 3-phosphate + Acyl carrier protein | cytosol | 2.3.1.15 | WP_018166172.1 or WP_026183355.1 | -
G3PD1: Glycerol-3-phosphate dehydrogenase (NAD) | Glycerol 3-phosphate + NAD+ <-> Dihydroxyacetone phosphate + H+ + NADH | cytosol | 1.1.1.94 | WP_018166443.1 | -
G3PD4: Glycerol 3 phosphate dehydrogenase  menaquinone 7 | Glycerol 3-phosphate + Menaquinone 7 -> Dihydroxyacetone phosphate + Menaquinol 7 | cytosol | - | WP_018167380.1 | -
LPLIPAL2A140: Lysophospholipase L2 (2-acylglycerophosphotidate, n-C14:0) | 2-tetradecanoyl-sn-glycerol 3-phosphate + H2O -> Glycerol 3-phosphate + 2 H+ + Tetradecanoate (n-C14:0) | cytosol | 3.1.1.5 | - | -
LPLIPAL2A160: Lysophospholipase L2 (2-acylglycerophosphotidate, n-C16:0) | 2-hexadecanoyl-sn-glycerol 3-phosphate + H2O -> Glycerol 3-phosphate + 2 H+ + Hexadecanoate (n-C16:0) | cytosol | 3.1.1.5 | - | -
LPLIPAL2A161: Lysophospholipase L2 (2-acylglycerophosphotidate, n-C16:1) | 2-hexadec-9-enoyl-sn-glycerol 3-phosphate + H2O -> Glycerol 3-phosphate + 2 H+ + Hexadecenoate (n-C16:1) | cytosol | - | - | -
LPLIPAL2A180: Lysophospholipase L2 (2-acylglycerophosphotidate, n-C18:0) | 2-octadecanoyl-sn-glycerol 3-phosphate + H2O -> Glycerol 3-phosphate + 2 H+ + Octadecanoate (n-C18:0) | cytosol | 3.1.1.5 | - | -
LPLIPAL2A181: Lysophospholipase L2 (2-acylglycerophosphotidate, n-C18:1) | 2-octadec-11-enoyl-sn-glycerol 3-phosphate + H2O -> Glycerol 3-phosphate + 2 H+ + Octadecenoate (n-C18:1) | cytosol | - | - | -
LPLIPAL2E120: Lysophospholipase L2 (2-acylglycerophosphoethanolamine, n-C12:0) | 2-Acyl-sn-glycero-3-phosphoethanolamine (n-C12:0) + H2O -> Dodecanoate (n-C12:0) + Sn-Glycero-3-phosphoethanolamine + H+ | cytosol | - | - | -
GPDDA2: Glycerophosphodiester phosphodiesterase (Glycerophosphoethanolamine) | Sn-Glycero-3-phosphoethanolamine + H2O -> Ethanolamine + Glycerol 3-phosphate + H+ | cytosol | 3.1.4.46 | WP_018167112.1 or WP_083915229.1 | -
LPLIPAL2E140: Lysophospholipase L2 (2-acylglycerophosphoethanolamine, n-C14:0) | 2-Acyl-sn-glycero-3-phosphoethanolamine (n-C14:0) + H2O -> Sn-Glycero-3-phosphoethanolamine + H+ + Tetradecanoate (n-C14:0) | cytosol | - | - | -
LPLIPAL2E160: Lysophospholipase L2 (2-acylglycerophosphoethanolamine, n-C16:0) | 2-Acyl-sn-glycero-3-phosphoethanolamine (n-C16:0) + H2O -> Sn-Glycero-3-phosphoethanolamine + H+ + Hexadecanoate (n-C16:0) | cytosol | 3.1.1.5 | - | -
LPLIPAL2E180: Lysophospholipase L2 (2-acylglycerophosphoethanolamine, n-C18:0) | 2-Acyl-sn-glycero-3-phosphoethanolamine (n-C18:0) + H2O -> Sn-Glycero-3-phosphoethanolamine + H+ + Octadecanoate (n-C18:0) | cytosol | 3.1.1.5 | - | -
LPLIPAL2E181: Lysophospholipase L2 (2-acylglycerophosphoethanolamine, n-C18:1) | 2-Acyl-sn-glycero-3-phosphoethanolamine (n-C18:1) + H2O -> Sn-Glycero-3-phosphoethanolamine + H+ + Octadecenoate (n-C18:1) | cytosol | - | - | -
PLIPA1A120pp: Phospholipase A1 (phosphatidate, n-C12:0) (periplasm) | H2O + 1,2-didodecanoyl-sn-glycerol 3-phosphate -> 2-dodecanoyl-sn-glycerol 3-phosphate + Dodecanoate (n-C12:0) | periplasm | 3.1.1.32 | - | -
PLIPA1A140pp: Phospholipase A1 (phosphatidate, n-C14:0) (periplasm) | H2O + 1,2-ditetradecanoyl-sn-glycerol 3-phosphate -> 2-tetradecanoyl-sn-glycerol 3-phosphate + Tetradecanoate (n-C14:0) | periplasm | 3.1.1.32 | - | -
PLIPA1A160pp: Phospholipase A1 (phosphatidate, n-C16:0) (periplasm) | H2O + 1,2-dihexadecanoyl-sn-glycerol 3-phosphate -> 2-hexadecanoyl-sn-glycerol 3-phosphate + Hexadecanoate (n-C16:0) | periplasm | 3.1.1.32 | - | -
PLIPA1A161pp: Phospholipase A1 (phosphatidate, n-C16:1) (periplasm) | H2O + 1,2-dihexadec-9-enoyl-sn-glycerol 3-phosphate -> 2-hexadec-9-enoyl-sn-glycerol 3-phosphate + Hexadecenoate (n-C16:1) | periplasm | - | - | -
PLIPA1A180pp: Phospholipase A1 (phosphatidate, n-C18:0) (periplasm) | H2O + 1,2-dioctadecanoyl-sn-glycerol 3-phosphate -> 2-octadecanoyl-sn-glycerol 3-phosphate + Octadecanoate (n-C18:0) | periplasm | 3.1.1.32 | - | -
PLIPA1A181pp: Phospholipase A1 (phosphatidate, n-C18:1) (periplasm) | H2O + 1,2-dioctadec-11-enoyl-sn-glycerol 3-phosphate -> 2-octadec-11-enoyl-sn-glycerol 3-phosphate + Octadecenoate (n-C18:1) | periplasm | - | - | -
PLIPA1E120pp: Phospholipase A1 (phosphatidylethanolamine, n-C12:0) (periplasm) | H2O + Phosphatidylethanolamine (didodecanoyl, n-C12:0) -> 2-Acyl-sn-glycero-3-phosphoethanolamine (n-C12:0) + Dodecanoate (n-C12:0) + H+ | periplasm | - | - | -
PLIPA1E140pp: Phospholipase A1 (phosphatidylethanolamine, n-C14:0) (periplasm) | H2O + Phosphatidylethanolamine (ditetradecanoyl, n-C14:0) -> 2-Acyl-sn-glycero-3-phosphoethanolamine (n-C14:0) + H+ + Tetradecanoate (n-C14:0) | periplasm | - | - | -
PLIPA1E141pp: Phospholipase A1 (phosphatidylethanolamine, n-C14:1) (periplasm) | H2O + Phosphatidylethanolamine (ditetradec-7-enoyl, n-C14:1) -> 2-Acyl-sn-glycero-3-phosphoethanolamine (n-C14:1) + H+ + Tetradecenoate (n-C14:1) | periplasm | - | - | -
PLIPA1E160pp: Phospholipase A1 (phosphatidylethanolamine, n-C16:0) (periplasm) | H2O + Phosphatidylethanolamine (dihexadecanoyl, n-C16:0) -> 2-Acyl-sn-glycero-3-phosphoethanolamine (n-C16:0) + H+ + Hexadecanoate (n-C16:0) | periplasm | 3.1.1.32 | - | -
PLIPA1E180pp: Phospholipase A1 (phosphatidylethanolamine, n-C18:0) (periplasm) | H2O + Phosphatidylethanolamine (dioctadecanoyl, n-C18:0) -> 2-Acyl-sn-glycero-3-phosphoethanolamine (n-C18:0) + H+ + Octadecanoate (n-C18:0) | periplasm | 3.1.1.32 | - | -
PLIPA1E181pp: Phospholipase A1 (phosphatidylethanolamine, n-C18:1) (periplasm) | H2O + Phosphatidylethanolamine (dioctadec-11-enoyl, n-C18:1) -> 2-Acyl-sn-glycero-3-phosphoethanolamine (n-C18:1) + H+ + Octadecenoate (n-C18:1) | periplasm | - | - | -

Genes: WP_018166172.1, WP_026183262.1, WP_026183355.1, WP_018167005.1, WP_026183385.1, WP_018166283.1, WP_018166443.1, WP_018167380.1, WP_018167112.1, WP_083915229.1